# Protein translocation > mitochondrion

Organism: Carica papaya
Source: MapMan bin assignment (PLAZA 5.0)

Protein translocation > mitochondrion > outer mitochondrion membrane TOM translocation system (6):
Cpa.g.sc116.72, Cpa.g.sc171.16, Cpa.g.sc247.4, Cpa.g.sc43.51, Cpa.g.sc62.91, Cpa.g.sc87.22

Protein translocation > mitochondrion > outer mitochondrion membrane SAM insertion system (2):
Cpa.g.sc95.29, Cpa.g.sc19.146

Protein translocation > mitochondrion > inner mitochondrion membrane TIM translocation system (14):
- Cpa.g.sc117.76
- Cpa.g.sc12.165
- Cpa.g.sc12.167
- Cpa.g.sc13.176
- Cpa.g.sc14.50
- Cpa.g.sc25.82
- Cpa.g.sc25.83
- Cpa.g.sc5.224
- Cpa.g.sc53.30
- Cpa.g.sc54.55
- Cpa.g.sc54.58
- Cpa.g.sc78.20
- Cpa.g.sc81.94
- Cpa.g.sc85.89

Protein translocation > mitochondrion > inner mitochondrion membrane TIM22 insertion system (3):
Cpa.g.sc2.381 Cpa.g.sc37.107 Cpa.g.sc81.150

Protein translocation > mitochondrion > inner mitochondrion membrane presequence-dependent insertion system (3):
Cpa.g.sc1.157 Cpa.g.sc1.159 Cpa.g.sc96.4

Identifier: 23.2
Parent bin: Protein translocation
Child terms with annotated genes: Protein translocation > mitochondrion > outer mitochondrion membrane TOM translocation system (6); Protein translocation > mitochondrion > outer mitochondrion membrane SAM insertion system (2); Protein translocation > mitochondrion > inner mitochondrion membrane TIM translocation system (14); Protein translocation > mitochondrion > inner mitochondrion membrane TIM22 insertion system (3); Protein translocation > mitochondrion > inner mitochondrion membrane presequence-dependent insertion system (3)
